UDP-alpha-D-glucuronate biosynthesis in Trichuris muris

Class: Nucleotide-sugar biosynthesis. Proteins placed by automatic annotation (unreviewed entries).

Sub-pathway: UDP-alpha-D-glucuronate from UDP-alpha-D-glucose
Step 1 of 1: UDP-glucose 6-dehydrogenase (EC 1.1.1.22). Genes: A0A5S6Q6L7
  UDP-alpha-D-glucose + 2 NAD(+) + H2O = UDP-alpha-D-glucuronate + 2 NADH + 3 H(+) [RHEA:23596]
